A KEGG organism pathway
Organism: Oenococcus sp. UCMA 16435 (Prokaryotes > Bacteria > Bacilli > Oenococcus)
Projected from a reference pathway through KEGG orthologs, so not all of it need apply to this organism.

[Reaction sequence 1]
1. 5-Phospho-alpha-D-ribose 1-diphosphate + L-Glutamine => 5-Phosphoribosylamine. 5-Phosphoribosylamine + Diphosphate + L-Glutamate <=> L-Glutamine + 5-Phospho-alpha-D-ribose 1-diphosphate + H2O (R01072, EC 2.4.2.14). Catalysed by amidophosphoribosyltransferase: DSM07_10145.
2. 5-Phosphoribosylamine => 5'-Phosphoribosylglycinamide. ATP + 5-Phosphoribosylamine + Glycine <=> ADP + Orthophosphate + 5'-Phosphoribosylglycinamide (R04144, EC 6.3.4.13). Catalysed by phosphoribosylamine---glycine ligase: purD (DSM07_10165).
3. 5'-Phosphoribosylglycinamide => 5'-Phosphoribosyl-N-formylglycinamide. 10-Formyltetrahydrofolate + 5'-Phosphoribosylglycinamide <=> Tetrahydrofolate + 5'-Phosphoribosyl-N-formylglycinamide (R04325, EC 2.1.2.2). Catalysed by phosphoribosylglycinamide formyltransferase 1: purN (DSM07_10155).
4. 5'-Phosphoribosyl-N-formylglycinamide => 2-(Formamido)-N1-(5'-phosphoribosyl)acetamidine. ATP + 5'-Phosphoribosyl-N-formylglycinamide + L-Glutamine + H2O <=> ADP + Orthophosphate + 2-(Formamido)-N1-(5'-phosphoribosyl)acetamidine + L-Glutamate (R04463, EC 6.3.5.3). Catalysed by phosphoribosylformylglycinamidine synthase subunit PurS: purS (DSM07_10130); phosphoribosylformylglycinamidine synthase subunit PurQ / glutaminase: purQ (DSM07_10135); phosphoribosylformylglycinamidine synthase subunit PurL: purL (DSM07_10140).
5. 2-(Formamido)-N1-(5'-phosphoribosyl)acetamidine => Aminoimidazole ribotide. ATP + 2-(Formamido)-N1-(5'-phosphoribosyl)acetamidine <=> ADP + Orthophosphate + Aminoimidazole ribotide (R04208, EC 6.3.3.1). Catalysed by phosphoribosylformylglycinamidine cyclo-ligase: DSM07_10150.
6. Aminoimidazole ribotide => 5-Carboxyamino-1-(5-phospho-D-ribosyl)imidazole. ATP + Aminoimidazole ribotide + HCO3- <=> ADP + Orthophosphate + 5-Carboxyamino-1-(5-phospho-D-ribosyl)imidazole (R07404, EC 6.3.4.18). Catalysed by 5-(carboxyamino)imidazole ribonucleotide synthase: purK (DSM07_10120).
7. 5-Carboxyamino-1-(5-phospho-D-ribosyl)imidazole <=> 1-(5-Phospho-D-ribosyl)-5-amino-4-imidazolecarboxylate (R07405, EC 5.4.99.18). Catalysed by 5-(carboxyamino)imidazole ribonucleotide mutase: purE (DSM07_10115).
8. 1-(5-Phospho-D-ribosyl)-5-amino-4-imidazolecarboxylate <=> 1-(5'-Phosphoribosyl)-5-amino-4-(N-succinocarboxamide)-imidazole. ATP + 1-(5-Phospho-D-ribosyl)-5-amino-4-imidazolecarboxylate + L-Aspartate <=> ADP + Orthophosphate + 1-(5'-Phosphoribosyl)-5-amino-4-(N-succinocarboxamide)-imidazole (R04591, EC 6.3.2.6). Catalysed by phosphoribosylaminoimidazole-succinocarboxamide synthase: DSM07_10125.
9. 1-(5'-Phosphoribosyl)-5-amino-4-(N-succinocarboxamide)-imidazole <=> 1-(5'-Phosphoribosyl)-5-amino-4-imidazolecarboxamide. 1-(5'-Phosphoribosyl)-5-amino-4-(N-succinocarboxamide)-imidazole <=> Fumarate + 1-(5'-Phosphoribosyl)-5-amino-4-imidazolecarboxamide (R04559, EC 4.3.2.2). Catalysed by adenylosuccinate lyase: purB (DSM07_10180).
10. 1-(5'-Phosphoribosyl)-5-amino-4-imidazolecarboxamide => 1-(5'-Phosphoribosyl)-5-formamido-4-imidazolecarboxamide. 10-Formyltetrahydrofolate + 1-(5'-Phosphoribosyl)-5-amino-4-imidazolecarboxamide <=> Tetrahydrofolate + 1-(5'-Phosphoribosyl)-5-formamido-4-imidazolecarboxamide (R04560, EC 2.1.2.3). Catalysed by phosphoribosylaminoimidazolecarboxamide formyltransferase / IMP cyclohydrolase: purH (DSM07_10160).
11. 1-(5'-Phosphoribosyl)-5-formamido-4-imidazolecarboxamide <=> IMP. IMP + H2O <=> 1-(5'-Phosphoribosyl)-5-formamido-4-imidazolecarboxamide (R01127, EC 3.5.4.10). Catalysed by phosphoribosylaminoimidazolecarboxamide formyltransferase / IMP cyclohydrolase: purH.

[Reaction sequence 2 (genes listed for only part of it)]
1. IMP => Xanthosine 5'-phosphate. IMP + NAD+ + H2O <=> Xanthosine 5'-phosphate + NADH + H+ (R01130, EC 1.1.1.205). Catalysed by IMP dehydrogenase: DSM07_10170.
2. Xanthosine 5'-phosphate => GMP. ATP + Xanthosine 5'-phosphate + Ammonia <=> AMP + Diphosphate + GMP (R01230, EC 6.3.5.2). Catalysed by GMP synthase (glutamine-hydrolysing): guaA (DSM07_10190). Alternatively: ATP + Xanthosine 5'-phosphate + L-Glutamine + H2O <=> AMP + Diphosphate + GMP + L-Glutamate (R01231, EC 6.3.5.2). Catalysed by GMP synthase (glutamine-hydrolysing): guaA.
3. GMP <=> GDP. ATP + GMP <=> ADP + GDP (R00332, EC 2.7.4.8). Catalysed by guanylate kinase: DSM07_02975, gmk (DSM07_09695).
4. GDP <=> GTP. Reaction R00330. No gene is listed for this step.

[Reaction sequence 3 (genes listed for only part of it)]
1. IMP => N6-(1,2-Dicarboxyethyl)-AMP. GTP + IMP + L-Aspartate <=> GDP + Orthophosphate + N6-(1,2-Dicarboxyethyl)-AMP (R01135, EC 6.3.4.4). Catalysed by adenylosuccinate synthase: DSM07_10175.
2. N6-(1,2-Dicarboxyethyl)-AMP => AMP. N6-(1,2-Dicarboxyethyl)-AMP <=> Fumarate + AMP (R01083, EC 4.3.2.2). Catalysed by adenylosuccinate lyase: purB.
3. AMP <=> ADP. ATP + AMP <=> 2 ADP (R00127, EC 2.7.4.3). Catalysed by adenylate kinase: DSM07_08770.
4. ADP <=> ATP. Reaction R00331. No gene is listed for this step.

[Reaction sequence 4 (genes listed for only part of it)]
1. GMP => Guanosine. GMP + H2O <=> Guanosine + Orthophosphate (R01227, EC 3.1.3.5). Catalysed by 5'-nucleotidase: DSM07_01230.
2. Guanosine <=> Guanine. Reaction R02147. No gene is listed for this step.
3. Guanine => Xanthine. Guanine + H2O <=> Xanthine + Ammonia (R01676, EC 3.5.4.3). Catalysed by guanine deaminase: DSM07_09345.
4. Xanthine => Urate. Reaction R02103 or R02107. No gene is listed for this step.

[Further reactions]
  IMP => Inosine. IMP + H2O <=> Inosine + Orthophosphate (R01126, EC 3.1.3.5). Catalysed by 5'-nucleotidase: DSM07_01230.
  AMP => Adenosine. AMP + H2O <=> Adenosine + Orthophosphate (R00183, EC 3.1.3.5). Catalysed by 5'-nucleotidase: DSM07_01230.
  D-Ribose 5-phosphate => 5-Phospho-alpha-D-ribose 1-diphosphate. ATP + D-Ribose 5-phosphate <=> AMP + 5-Phospho-alpha-D-ribose 1-diphosphate (R01049, EC 2.7.6.1). Catalysed by ribose-phosphate pyrophosphokinase: DSM07_06290.
  1-(5'-Phosphoribosyl)-5-amino-4-imidazolecarboxamide <=> 5-Amino-4-imidazolecarboxyamide. 1-(5'-Phosphoribosyl)-5-amino-4-imidazolecarboxamide + Diphosphate <=> 5-Amino-4-imidazolecarboxyamide + 5-Phospho-alpha-D-ribose 1-diphosphate (R04378, EC 2.4.2.7). Catalysed by adenine phosphoribosyltransferase: DSM07_00315.
  Adenine => Hypoxanthine. Adenine + H2O <=> Hypoxanthine + Ammonia (R01244, EC 3.5.4.2). Catalysed by adenine deaminase: ade (DSM07_06280).
  Hypoxanthine => IMP. IMP + Diphosphate <=> Hypoxanthine + 5-Phospho-alpha-D-ribose 1-diphosphate (R01132, EC 2.4.2.8). Catalysed by hypoxanthine phosphoribosyltransferase: hpt (DSM07_06430), hpt (DSM07_10185).
  dAMP <=> dADP. ATP + dAMP <=> ADP + dADP (R01547, EC 2.7.4.3). Catalysed by adenylate kinase: DSM07_08770.
  dAMP <=> Deoxyadenosine. dAMP + H2O <=> Deoxyadenosine + Orthophosphate (R02088, EC 3.1.3.5). Catalysed by 5'-nucleotidase: DSM07_01230.
  AMP <=> Adenine. AMP + Diphosphate <=> Adenine + 5-Phospho-alpha-D-ribose 1-diphosphate (R00190, EC 2.4.2.7). Catalysed by adenine phosphoribosyltransferase: DSM07_00315.
  Xanthine => Xanthosine 5'-phosphate. Xanthosine 5'-phosphate + Diphosphate <=> Xanthine + 5-Phospho-alpha-D-ribose 1-diphosphate (R02142, EC 2.4.2.22, 2.4.2.8). Catalysed by hypoxanthine phosphoribosyltransferase: hpt; xanthine phosphoribosyltransferase: DSM07_08365.
  Xanthosine 5'-phosphate => Xanthosine. Xanthosine 5'-phosphate + H2O <=> Xanthosine + Orthophosphate (R02719, EC 3.1.3.5). Catalysed by 5'-nucleotidase: DSM07_01230.
  P1,P4-Bis(5'-adenosyl)tetraphosphate => ADP. P1,P4-Bis(5'-adenosyl)tetraphosphate + H2O <=> 2 ADP (R00125, EC 3.6.1.41). Catalysed by bis(5'-nucleosyl)-tetraphosphatase (symmetrical): DSM07_01440.
  ADP => dADP. dADP + Thioredoxin disulfide + H2O <=> Thioredoxin + ADP (R02017, EC 1.17.4.1). Catalysed by ribonucleoside-diphosphate reductase alpha chain: nrdE (DSM07_06190); ribonucleoside-diphosphate reductase beta chain: nrdF (DSM07_06195).
  ATP => dATP. ATP + Formate <=> dATP + CO2 + H2O (R11634, EC 1.1.98.6). Catalysed by ribonucleoside-triphosphate reductase (formate): nrdD (DSM07_00065), nrdD (DSM07_00085).
  GMP => IMP. IMP + Ammonia + NADP+ <=> GMP + NADPH + H+ (R01134, EC 1.7.1.7). Catalysed by GMP reductase: DSM07_08355.
  Guanine => GMP. GMP + Diphosphate <=> Guanine + 5-Phospho-alpha-D-ribose 1-diphosphate (R01229, EC 2.4.2.22, 2.4.2.8). Catalysed by hypoxanthine phosphoribosyltransferase: hpt; xanthine phosphoribosyltransferase: DSM07_08365.
  GDP => dGDP. dGDP + Thioredoxin disulfide + H2O <=> GDP + Thioredoxin (R02019, EC 1.17.4.1). Catalysed by ribonucleoside-diphosphate reductase alpha chain: nrdE; ribonucleoside-diphosphate reductase beta chain: nrdF.
  dGTP => dGMP. dGTP + H2O <=> dGMP + Diphosphate (R01855, EC 3.6.1.-). Catalysed by XTP/dITP diphosphohydrolase: rdgB (DSM07_07115).
  dGMP <=> Deoxyguanosine. dGMP + H2O <=> Deoxyguanosine + Orthophosphate (R01968, EC 3.1.3.5). Catalysed by 5'-nucleotidase: DSM07_01230.
  dGMP <=> dGDP. ATP + dGMP <=> ADP + dGDP (R02090, EC 2.7.4.8). Catalysed by guanylate kinase: DSM07_02975, gmk.
  N6-Succino-2-amino-2'-deoxyadenylate => dZMP. N6-Succino-2-amino-2'-deoxyadenylate <=> dZMP + Fumarate (R12851, EC 4.3.2.2). Catalysed by adenylosuccinate lyase: purB.
  dZMP => dZDP. dZMP + ATP <=> dZDP + ADP (R12852, EC 2.7.4.8). Catalysed by guanylate kinase: DSM07_02975, gmk.
  GTP => Guanosine 3'-diphosphate 5'-triphosphate. ATP + GTP <=> AMP + Guanosine 3'-diphosphate 5'-triphosphate (R00429, EC 2.7.6.5). Catalysed by GTP diphosphokinase / guanosine-3',5'-bis(diphosphate) 3'-diphosphatase: DSM07_08635.
  Guanosine 3'-diphosphate 5'-triphosphate <=> Guanosine 3',5'-bis(diphosphate). Guanosine 3'-diphosphate 5'-triphosphate + H2O <=> Guanosine 3',5'-bis(diphosphate) + Orthophosphate (R03409, EC 3.6.1.11, 3.6.1.40). Catalysed by exopolyphosphatase / guanosine-5'-triphosphate,3'-diphosphate pyrophosphatase: DSM07_04075.
  Guanosine 3',5'-bis(diphosphate) <=> GDP. Guanosine 3',5'-bis(diphosphate) + H2O <=> GDP + Diphosphate (R00336, EC 3.1.7.2). Catalysed by GTP diphosphokinase / guanosine-3',5'-bis(diphosphate) 3'-diphosphatase: DSM07_08635.
  GTP => dGTP. GTP + Formate <=> dGTP + CO2 + H2O (R11633, EC 1.1.98.6). Catalysed by ribonucleoside-triphosphate reductase (formate): nrdD.
  ITP => IMP. ITP + H2O <=> IMP + Diphosphate (R00720, EC 3.6.1.66). Catalysed by XTP/dITP diphosphohydrolase: rdgB.
  ADP-ribose => D-Ribose 5-phosphate. ADP-ribose + H2O <=> AMP + D-Ribose 5-phosphate (R01054, EC 3.6.1.13, 3.6.1.-). Catalysed by ADP-ribose diphosphatase: DSM07_04450.
  alpha-D-Ribose 1-phosphate <=> D-Ribose 5-phosphate (R01057, EC 5.4.2.2). Catalysed by phosphoglucomutase: DSM07_07200.
  XTP => Xanthosine 5'-phosphate. XTP + H2O <=> Xanthosine 5'-phosphate + Diphosphate (R02720, EC 3.6.1.66). Catalysed by XTP/dITP diphosphohydrolase: rdgB.
  dITP => 2'-Deoxyinosine 5'-phosphate. dITP + H2O <=> 2'-Deoxyinosine 5'-phosphate + Diphosphate (R03531, EC 3.6.1.66). Catalysed by XTP/dITP diphosphohydrolase: rdgB.

The pathway described above: Purine metabolism - Oenococcus sp. UCMA 16435
KEGG pathway oen00230
Class: Metabolism > Nucleotide metabolism

[Modules complete in this genome]
  De novo purine biosynthesis, PRPP + glutamine => IMP (M00048)
  PRPP biosynthesis, ribose-5P => PRPP (M00005)
